Tricarboxylic acid cycle in Helopsaltes ochotensis

Class: Carbohydrate metabolism. Proteins placed by automatic annotation (unreviewed entries).

Sub-pathway: isocitrate from oxaloacetate
Step 2 of 2: aconitate hydratase (EC 4.2.1.3). Genes: Aco2 (LOCOCH_R02074, A0A7L1RWW9)
  citrate = D-threo-isocitrate [RHEA:10336]

Sub-pathway: succinate from succinyl-CoA (ligase route)
Step 1 of 1: succinate--CoA ligase (ADP-forming) (EC 6.2.1.5). Genes: Sucla2 (LOCOCH_R01992, A0A7L1RGR6)
  succinate + ATP + CoA = succinyl-CoA + ADP + phosphate [RHEA:17661]
Step 1 of 1: succinate--CoA ligase (GDP-forming) (EC 6.2.1.4). Genes: Suclg2 (LOCOCH_R01395, A0A7L1S3S6)
  GTP + succinate + CoA = succinyl-CoA + GDP + phosphate [RHEA:22120]

Sub-pathway: fumarate from succinate (eukaryal route)
Step 1 of 1: succinate dehydrogenase (EC 1.3.5.1). Genes: Sdhb (LOCOCH_R01281, A0A7L1SA18)
  a quinone + succinate = fumarate + a quinol [RHEA:40523]

Sub-pathway: (S)-malate from fumarate
Step 1 of 1: fumarate hydratase (EC 4.2.1.2). Genes: Fh (LOCOCH_R08307, A0A7L1RQR6)
  (S)-malate = fumarate + H2O [RHEA:12460]
